A KEGG organism pathway
Organism: Candidatus Southlakia epibionticum (Prokaryotes > Bacteria > Bacteria incertae sedis > Southlakia)
Genes are placed on KEGG's reference pathway by orthology. The organism may not use every step.
Only part of this genome's gene assignments is listed here.

[Reactions]
* Daidzin => Daidzein. Daidzin + H2O <=> Daidzein + beta-D-Glucose (R13051, EC 3.2.1.21). Catalysed by beta-glucosidase: SEML1_0266.
* Genistin => Genistein. Genistin + H2O <=> Genistein + beta-D-Glucose (R13052, EC 3.2.1.21). Catalysed by beta-glucosidase: SEML1_0266.
* Isoquercitrin => Quercetin. Isoquercitrin + H2O <=> Quercetin + beta-D-Glucose (R13065, EC 3.2.1.21). Catalysed by beta-glucosidase: SEML1_0266.
* Naringenin 7-O-beta-D-glucoside => Naringenin. Naringenin 7-O-beta-D-glucoside + H2O <=> Naringenin + beta-D-Glucose (R13081, EC 3.2.1.21). Catalysed by beta-glucosidase: SEML1_0266.

Name of this pathway: Degradation of flavonoids - Candidatus Southlakia epibionticum
KEGG pathway sepb00946
Class: Metabolism > Biosynthesis of other secondary metabolites
